Pathway: Arrhythmogenic right ventricular cardiomyopathy - Pan troglodytes (chimpanzee)
KEGG pathway ptr05412
Organism: Pan troglodytes (chimpanzee) (Eukaryotes > Animals > Mammals > Primates)
The steps and any description are KEGG's general ones. This genome's genes are matched to them by orthology.
Class: Human Diseases > Cardiovascular disease

Arrhythmogenic right ventricular cardiomyopathy (ARVC) is an inherited heart muscle disease that may result in arrhythmia, heart failure, and sudden death. The hallmark pathological findings are progressive myocyte loss and fibrofatty replacement, with a predilection for the right ventricle. A number of genetic studies have identified mutations in various components of the cardiac desmosome that have important roles in the pathogenesis of ARVC. Disruption of desmosomal function by defective proteins might lead to death of myocytes under mechanical stress. The myocardial injury may be accompanied by inflammation. Since regeneration of cardiac myocytes is limited, repair by fibrofatty replacement occurs. Several studies have implicated that desmosome dysfunction results in the delocalization and nuclear translocation of plakoglobin. As a result, competition between plakoglobin and beta-catenin will lead to the inhibition of Wnt/beta-catenin signaling, resulting in a shift from a myocyte fate towards an adipocyte fate of cells. The ryanodine receptor plays a crucial part in electromechanical coupling by control of release of calcium from the sarcoplasmic reticulum into the cytosol. Therefore, defects in this receptor could result in an imbalance of calcium homeostasis that might trigger cell death.

Interactions and regulation (reference wiring, genes placed by orthology):
  LAMA1/LAMA2 binds DAG1.
  DAG1 binds DAG1.
  SSPN binds the complex of SGCD + SGCG/SGCZ + SGCB + SGCA/SGCE.
  The complex of SGCD + SGCG/SGCZ + SGCB + SGCA/SGCE binds DAG1.
  DMD binds DAG1.
  CAV3 binds NOS1.
  NOS1 binds the complex of SNTA1/SNTB2/SNTB1 + DTNA + DMD.
  Calcium cation activates RYR2.
  CDH2 binds CDH2.
  CTNNB1 activates TCF7 group (TCF7, TCF7L1, TCF7L2, LEF1).
  JUP activates TCF7 group.
  DSC2 has lost its interaction with DSC2.
  DSG2 has lost its interaction with DSG2.
  DSC2 has lost its interaction with DSG2.
  GJA1/736481 [GJA1] binds GJA1/736481 [GJA1].
  DSG2 has lost its interaction with DSC2.

Genes:
  CTNNB1 (450183): catenin beta-1 isoform X1 [K02105]
  TCF7 (745839): LOW QUALITY PROTEIN: transcription factor 7 [K02620]
  TCF7L1 (744526): transcription factor 7-like 1 isoform X2 [K04490]
  TCF7L2 (450743): transcription factor 7-like 2 isoform X1 [K04491]
  LEF1 (461425): lymphoid enhancer-binding factor 1 isoform X5 [K04492]
  CACNA1C (466914): calcium channel, voltage-dependent, L type, alpha 1C subunit [K04850]
  CACNA1C (466915): voltage-dependent L-type calcium channel subunit alpha-1C isoform X1 [K04850]
  CACNA1D (460447): voltage-dependent L-type calcium channel subunit alpha-1D isoform X1 [K04851]
  CACNA1F (465629): calcium channel, voltage-dependent, L type, alpha 1F subunit [K04853]
  CACNA1F (740711): voltage-dependent L-type calcium channel subunit alpha-1F [K04853]
  CACNA1S (469635): voltage-dependent L-type calcium channel subunit alpha-1S isoform X1 [K04857]
  CACNA2D1 (463504): voltage-dependent calcium channel subunit alpha-2/delta-1 isoform X7 [K04858]
  CACNA2D2 (460396): voltage-dependent calcium channel subunit alpha-2/delta-2 isoform X1 [K04859]
  CACNA2D3 (460457): voltage-dependent calcium channel subunit alpha-2/delta-3 isoform X1 [K04860]
  CACNA2D4 (466912): voltage-dependent calcium channel subunit alpha-2/delta-4 isoform X8 [K04861]
  CACNB1 (454624): voltage-dependent L-type calcium channel subunit beta-1 isoform X1 [K04862]
  CACNB2 (740138): voltage-dependent L-type calcium channel subunit beta-2 isoform X1 [K04863]
  CACNB3 (451867): voltage-dependent L-type calcium channel subunit beta-3 isoform X1 [K04864]
  CACNB4 (459660): voltage-dependent L-type calcium channel subunit beta-4 isoform X3 [K04865]
  CACNG1 (741106): voltage-dependent calcium channel gamma-1 subunit [K04866]
  CACNG2 (458799): voltage-dependent calcium channel gamma-2 subunit [K04867]
  CACNG3 (746707): voltage-dependent calcium channel gamma-3 subunit [K04868]
  CACNG4 (741406): voltage-dependent calcium channel gamma-4 subunit [K04869]
  CACNG5 (100609964): voltage-dependent calcium channel gamma-5 subunit [K04870]
  CACNG6 (749208): voltage-dependent calcium channel gamma-6 subunit isoform X1 [K04871]
  CACNG7 (749196): voltage-dependent calcium channel gamma-7 subunit isoform X1 [K04872]
  CACNG8 (129138004): voltage-dependent calcium channel gamma-8 subunit isoform X1 [K04873]
  RYR2 (457846): ryanodine receptor 2 isoform X1 [K04962]
  LAMA1 (455302): laminin subunit alpha-1 isoform X2 [K05637]
  LAMA2 (472122): laminin subunit alpha-2 isoform X5 [K05637]
  CTNNA1 (450165): catenin alpha-1 isoform X1 [K05691]
  CTNNA2 (459352): catenin alpha-2 isoform X1 [K05691]
  CTNNA3 (746091): catenin alpha-3 isoform X3 [K05691]
  ACTB (450133): actin, cytoplasmic 1 [K05692]
  469722: LOW QUALITY PROTEIN: actin-like [K05692]
  actin (744996): K05692 actin beta/gamma 1 [K05692]
  ACTG1 (746570): actin, cytoplasmic 2 [K05692]
  ITGB1 (450396): integrin beta-1 isoform X1 [K05719]
  SLC8A3 (467491): sodium/calcium exchanger 3 isoform X2 [K05849]
  SLC8A2 (468932): sodium/calcium exchanger 2 isoform X1 [K05849]
  SLC8A1 (470358): sodium/calcium exchanger 1 isoform X12 [K05849]
  ATP2A3 (100613278): sarcoplasmic/endoplasmic reticulum calcium ATPase 3 isoform X1 [K05853; EC 7.2.2.10]
  ATP2A2 (452231): sarcoplasmic/endoplasmic reticulum calcium ATPase 2 isoform X2 [K05853; EC 7.2.2.10]
  ATP2A1 (454019): sarcoplasmic/endoplasmic reticulum calcium ATPase 1 [K05853; EC 7.2.2.10]
  DAG1 (460372): dystroglycan [K06265]
  ITGA2B (454730): integrin alpha-IIb isoform X1 [K06476]
  ITGA1 (461880): integrin alpha-1 [K06480]
  ITGA2 (471550): integrin alpha-2 isoform X3 [K06481]
  ITGA3 (455111): integrin alpha-3 isoform X1 [K06482]
  ITGA4 (470596): integrin alpha-4 isoform X1 [K06483]
  ITGA5 (451958): integrin alpha-5 isoform X1 [K06484]
  ITGA6 (459742): integrin alpha-6 isoform X6 [K06485]
  ITGAV (459807): integrin alpha-V isoform X2 [K06487]
  ITGB3 (468295): integrin beta-3 isoform X2 [K06493]
  ITGB4 (454887): integrin beta-4 isoform X1 [K06525]
  ITGA7 (451967): integrin alpha-7 isoform X4 [K06583]
  ITGA8 (450323): integrin alpha-8 isoform X2 [K06584]
  ITGA9 (470789): integrin alpha-9 [K06585]
  ITGA10 (457982): integrin alpha-10 isoform X2 [K06586]
  ITGA11 (453537): integrin alpha-11 [K06587]
  ITGB5 (460646): integrin beta-5 [K06588]
  ITGB6 (459683): integrin beta-6 isoform X1 [K06589]
  ITGB7 (451934): integrin beta-7 isoform X1 [K06590]
  ITGB8 (463282): integrin beta-8 isoform X1 [K06591]
  CDH2 (468509): cadherin-2 isoform X2 [K06736]
  736481: gap junction alpha-1 protein-like [K07372]
  GJA1 (744245): gap junction alpha-1 protein [K07372]
  DSG2 (455356): desmoglein 2 [K07597]
  DSC2 (455353): desmocollin-2 isoform X2 [K07601]
  DES (470657): desmin [K07610]
  JUP (454667): junction plakoglobin isoform X1 [K10056]
  DMD (465559): dystrophin isoform X2 [K10366]
  DSP (462420): desmoplakin isoform X2 [K10381]
  SGCD (462216): delta-sarcoglycan isoform X3 [K12563]
  SGCG (745014): gamma-sarcoglycan isoform X1 [K12564]
  SGCA (468403): alpha-sarcoglycan isoform X1 [K12565]
  SGCB (461332): beta-sarcoglycan isoform X2 [K12566]
  EMD (465938): emerin [K12569]
  LMNA (457385): lamin [K12641]
  PKP2 (465265): plakophilin 2 [K12642]
  CAV3 (738786): caveolin-3 [K12959]
  NOS1 (467139): nitric oxide synthase, brain isoform X2 [K13240; EC 1.14.13.39]
  ACTN3 (466680): alpha-actinin-3 [K21073]
  ACTN2 (469156): alpha-actinin-2 isoform X1 [K21073]
  SSPN (739128): sarcospan isoform X1 [K22194]
  SNTA1 (458181): alpha-1-syntrophin isoform X4 [K24063]
  SNTB2 (107966376): beta-2-syntrophin [K24064]
  SNTB1 (464362): beta-1-syntrophin isoform X2 [K24064]
  DTNA (455367): dystrobrevin alpha isoform X8 [K26998]
  SGCE (463544): epsilon-sarcoglycan isoform X6 [K27061]
  SGCZ (472703): zeta-sarcoglycan [K27062]
